Organism: Oryza sativa Indica Group

Inferred computationally, by protein orthology, from the curated rice pathway; names of forms and residue numbers follow that pathway's proteins.

Steps (the source gives no order):

Step 1. dihydrokaempferol + NADPH + H+ + O2 -> dihydroquercetin + NADP+ + H2O
Reaction: dihydrokaempferol + NADPH + H+ + O2 → dihydroquercetin + NADP+ + H2O
Compartment: cytosol
Catalysed by: flavonoid-3-hydroxylase, flavonoid 3'-monooxygenase activity (EC 1.14.14.82)
Where:
  dihydroquercetin = (+)-taxifolin
  flavonoid-3-hydroxylase = any of BGIOSGA032680, BGIOSGA032683

Step 2. eriodictyol+O2+alpha-ketoglutarate->dihydroquercetin+CO2+succinate
Reaction: eriodictyol + O2 + 2OG → dihydroquercetin + CO2 + SUCCA
Compartment: cytosol
Catalysed by: BGIOSGA014166, flavanone 3-dioxygenase activity (EC 1.14.11.9)
Where:
  2OG = 2-oxoglutarate(2-)
  SUCCA = succinate(2-)

Members (3): BGIOSGA014166, BGIOSGA032680, BGIOSGA032683

These steps make up the pathway: Leucopelargonidin and leucocyanidin biosynthesis
Plant Reactome R-OSI-1119415

Part of: Secondary metabolism